A KEGG organism pathway
Organism: Allostella sp. ATCC 35155 (Prokaryotes > Bacteria > Alphaproteobacteria > Allostella)
The steps and any description are KEGG's general ones. This genome's genes are matched to them by orthology.

[Reaction sequence 1]
(1) L-Glutamate => gamma-L-Glutamyl-L-cysteine. ATP + L-Glutamate + L-Cysteine <=> ADP + Orthophosphate + gamma-L-Glutamyl-L-cysteine (R00894, EC 6.3.2.2). Catalysed by glutamate---cysteine ligase: gsh1 (STAQ_46910).
(2) gamma-L-Glutamyl-L-cysteine => Glutathione. ATP + gamma-L-Glutamyl-L-cysteine + Glycine <=> ADP + Orthophosphate + Glutathione (R00497, EC 6.3.2.3). Catalysed by glutathione synthase: gshB (STAQ_49290).

[Further reactions]
5-Oxoproline => L-Glutamate. ATP + 5-Oxoproline + 2 H2O <=> ADP + Orthophosphate + L-Glutamate (R00251, EC 3.5.2.9). Catalysed by 5-oxoprolinase (ATP-hydrolysing) subunit A: STAQ_22180.
NADPH + Glutathione disulfide => NADP+ + Glutathione. 2 Glutathione + NADP+ <=> Glutathione disulfide + NADPH + H+ (R00115, EC 1.8.1.7). Catalysed by glutathione reductase (NADPH): gor (STAQ_36470).
Glutathione => Glutathione disulfide. Hydrogen peroxide + 2 Glutathione <=> Glutathione disulfide + 2 H2O (R00274, EC 1.11.1.9). Catalysed by glutathione peroxidase: STAQ_03210.
Glutathione => Cys-Gly + L-Glutamate. Glutathione + H2O <=> Cys-Gly + L-Glutamate (R00494, EC 3.4.19.13). Catalysed by gamma-glutamyltranspeptidase / glutathione hydrolase: ggt_5 (STAQ_36240), STAQ_41980, STAQ_43450, ggt_1 (STAQ_03140), STAQ_04210, ggt_2 (STAQ_05080), ggt_3 (STAQ_12470), STAQ_26290, STAQ_26830, ggt_4 (STAQ_28430), STAQ_30330, STAQ_32440.
Cys-Gly => Glycine + L-Cysteine. Cys-Gly + H2O <=> L-Cysteine + Glycine (R00899, EC 3.4.11.1, 3.4.11.2). Catalysed by leucyl aminopeptidase: STAQ_11840, pepA (STAQ_16930); aminopeptidase N: pepN (STAQ_35090).
Glutathione + L-Amino acid => (5-L-Glutamyl)-L-amino acid + Cys-Gly. Glutathione + L-Amino acid <=> Cys-Gly + (5-L-Glutamyl)-L-amino acid (R01262, EC 2.3.2.2). Catalysed by gamma-glutamyltranspeptidase / glutathione hydrolase: ggt_5, STAQ_41980, STAQ_43450, ggt_1, STAQ_04210, ggt_2, ggt_3, STAQ_26290, STAQ_26830, ggt_4, STAQ_30330, STAQ_32440.
RX + Glutathione => R-S-Glutathione. RX + Glutathione <=> Halide + R-S-Glutathione (R03522, EC 2.5.1.18). Catalysed by glutathione S-transferase: STAQ_37810, STAQ_44050, STAQ_44480, STAQ_00800, STAQ_08460, STAQ_09870, STAQ_11830, STAQ_19060, STAQ_19770, gst1 (STAQ_24270), gst5 (STAQ_24730), STAQ_25440, gst_1 (STAQ_25600), STAQ_30070, gst_2 (STAQ_35320).
R-S-Glutathione => R-S-Cysteinylglycine + L-Glutamate. R-S-Glutathione + H2O <=> R-S-Cysteinylglycine + L-Glutamate (R03916, EC 2.3.2.2). Catalysed by gamma-glutamyltranspeptidase / glutathione hydrolase: ggt_5, STAQ_41980, STAQ_43450, ggt_1, STAQ_04210, ggt_2, ggt_3, STAQ_26290, STAQ_26830, ggt_4, STAQ_30330, STAQ_32440.
R-S-Cysteinylglycine => S-Substituted L-cysteine + Glycine. R-S-Cysteinylglycine + H2O <=> S-Substituted L-cysteine + Glycine (R04951, EC 3.4.11.1, 3.4.11.2). Catalysed by leucyl aminopeptidase: STAQ_11840, pepA; aminopeptidase N: pepN.
Glutathione <=> Cys-Gly + 5-Oxoproline (R11861, EC 4.3.2.7). Catalysed by glutathione-specific gamma-glutamylcyclotransferase: STAQ_44600, STAQ_02890.
Glutathione => Glutathione disulfide. 2 Glutathione + ROOH <=> Glutathione disulfide + H2O + ROH (R12578, EC 1.11.1.27). Catalysed by glutaredoxin/glutathione-dependent peroxiredoxin: STAQ_46720.
NADP+ => NADPH. Isocitrate + NADP+ <=> 2-Oxoglutarate + CO2 + NADPH + H+ (R00267, EC 1.1.1.42). Catalysed by isocitrate dehydrogenase: STAQ_21460.
NADP+ => NADPH. 6-Phospho-D-gluconate + NADP+ <=> D-Ribulose 5-phosphate + CO2 + NADPH + H+ (R01528, EC 1.1.1.44). Catalysed by 6-phosphogluconate dehydrogenase: gnd (STAQ_14520).
L-Ornithine => Putrescine. L-Ornithine <=> Putrescine + CO2 (R00670, EC 4.1.1.17). Catalysed by ornithine decarboxylase: STAQ_27300, STAQ_32390.

The pathway described above: Glutathione metabolism - Allostella sp. ATCC 35155
KEGG pathway stel00480
Class: Metabolism > Metabolism of other amino acids

[Modules complete in this genome]
Glutathione biosynthesis, glutamate => glutathione (M00118)
